Photosynthesis > photophosphorylation > photosystem II > assembly
Oryza sativa ssp. indica, MapMan bin assignment (PLAZA 5.0)

Identifier: 1.1.1.3
Parent bin: Photosynthesis > photophosphorylation > photosystem II
Child terms with annotated genes: Photosynthesis > photophosphorylation > photosystem II > assembly > assembly factor (LPA1) (1); Photosynthesis > photophosphorylation > photosystem II > assembly > assembly factor (Psb29) (1); Photosynthesis > photophosphorylation > photosystem II > assembly > assembly factor (Psb32) (1); Photosynthesis > photophosphorylation > photosystem II > assembly > stabilizing factor (Psb33) (1); Photosynthesis > photophosphorylation > photosystem II > assembly > assembly factor (PAM68) (1); Photosynthesis > photophosphorylation > photosystem II > assembly > assembly factor (RBD1) (1); Photosynthesis > photophosphorylation > photosystem II > assembly > chaperone-like assembly factor (SCO2/CYO1) (1); Photosynthesis > photophosphorylation > photosystem II > assembly > assembly factor (TerC) (1); Photosynthesis > photophosphorylation > photosystem II > assembly > assembly factor (LTO1) (1); Photosynthesis > photophosphorylation > photosystem II > assembly > psbA-translation activator (HCF173) (1); Photosynthesis > photophosphorylation > photosystem II > assembly > assembly factor (LPA2) (1); Photosynthesis > photophosphorylation > photosystem II > assembly > psbJ/psbN-translation activator (LPE1) (1); Photosynthesis > photophosphorylation > photosystem II > assembly > thioredoxin (TRX-M) (3); Photosynthesis > photophosphorylation > photosystem II > assembly > LHCII-stabilizing factor  (SEP3) (1); Photosynthesis > photophosphorylation > photosystem II > assembly > membrane fusion protein (VIPP) (1); Photosynthesis > photophosphorylation > photosystem II > assembly > thylakoid biogenesis factor (CPSFL1) (1); Photosynthesis > photophosphorylation > photosystem II > assembly > protein-folding catalyst (FKBP20-2) (1); Photosynthesis > photophosphorylation > photosystem II > assembly > assembly factor (LPA3) (1); Photosynthesis > photophosphorylation > photosystem II > assembly > assembly factor (HCF106) (1); Photosynthesis > photophosphorylation > photosystem II > assembly > assembly factor (HCF136) (1); Photosynthesis > photophosphorylation > photosystem II > assembly > assembly factor (HCF243) (1); Photosynthesis > photophosphorylation > photosystem II > assembly > HCF244-OHP assembly factor complex (4); Photosynthesis > photophosphorylation > photosystem II > assembly > regulatory protein (Psb27) (1)

Photosynthesis > photophosphorylation > photosystem II > assembly > assembly factor (LPA1) (1):
OsR498G0100935200.01

Photosynthesis > photophosphorylation > photosystem II > assembly > assembly factor (Psb29) (1):
- OsR498G0714568200.01

Photosynthesis > photophosphorylation > photosystem II > assembly > assembly factor (Psb32) (1):
- OsR498G0510796000.01

Photosynthesis > photophosphorylation > photosystem II > assembly > stabilizing factor (Psb33) (1):
- OsR498G1119688800.01

Photosynthesis > photophosphorylation > photosystem II > assembly > assembly factor (PAM68) (1):
OsR498G1019091800.01

Photosynthesis > photophosphorylation > photosystem II > assembly > assembly factor (RBD1) (1):
OsR498G0815777800.01

Photosynthesis > photophosphorylation > photosystem II > assembly > chaperone-like assembly factor (SCO2/CYO1) (1):
OsR498G0917614900.01

Photosynthesis > photophosphorylation > photosystem II > assembly > assembly factor (TerC) (1):
OsR498G0509624200.01

Photosynthesis > photophosphorylation > photosystem II > assembly > assembly factor (LTO1) (1):
- OsR498G0305175500.01

Photosynthesis > photophosphorylation > photosystem II > assembly > psbA-translation activator (HCF173) (1):
- OsR498G0613271600.01

Photosynthesis > photophosphorylation > photosystem II > assembly > assembly factor (LPA2) (1):
OsR498G0202877500.01

Photosynthesis > photophosphorylation > photosystem II > assembly > psbJ/psbN-translation activator (LPE1) (1):
OsR498G1221321500.01

Photosynthesis > photophosphorylation > photosystem II > assembly > thioredoxin (TRX-M) (3):
- OsR498G0204397600.01
- OsR498G1221058200.01
- OsR498G0408953600.01

Photosynthesis > photophosphorylation > photosystem II > assembly > LHCII-stabilizing factor  (SEP3) (1):
- OsR498G0202879500.01

Photosynthesis > photophosphorylation > photosystem II > assembly > membrane fusion protein (VIPP) (1):
OsR498G0102504200.01

Photosynthesis > photophosphorylation > photosystem II > assembly > thylakoid biogenesis factor (CPSFL1) (1):
- OsR498G0203567300.01

Photosynthesis > photophosphorylation > photosystem II > assembly > protein-folding catalyst (FKBP20-2) (1):
- OsR498G0714335100.01

Photosynthesis > photophosphorylation > photosystem II > assembly > assembly factor (LPA3) (1):
- OsR498G0202851300.01

Photosynthesis > photophosphorylation > photosystem II > assembly > assembly factor (HCF106) (1):
OsR498G1120407400.01

Photosynthesis > photophosphorylation > photosystem II > assembly > assembly factor (HCF136) (1):
OsR498G0613342800.01

Photosynthesis > photophosphorylation > photosystem II > assembly > assembly factor (HCF243) (1):
OsR498G0612492500.01

Photosynthesis > photophosphorylation > photosystem II > assembly > HCF244-OHP assembly factor complex (4):
OsR498G0101437300.01 OsR498G0816590200.01 OsR498G1221602100.01 OsR498G0510348500.01

Photosynthesis > photophosphorylation > photosystem II > assembly > regulatory protein (Psb27) (1):
OsR498G0305888900.01
